A pathway in Pan troglodytes.

How the pathway is wired (the order is not curated; it follows the arrows of the diagram):
1. GEF -> GTPase
2. GTPase -> (MAP3K5, MAP3K12, MAP3K1, MAP3K9, MAP3K7, MAP3K8, MAP3K10, MAP3K11, MAP3K21)
3. GTPase -> (BRAF, RAF1, ARAF)
4. (MAP3K5, MAP3K12, MAP3K1, MAP3K9, MAP3K7, MAP3K8, MAP3K10, MAP3K11, MAP3K21) -> (MAP2K4, MAP2K7)
5. (MAP2K4, MAP2K7) -> (MAPK8, MAPK9, MAPK10)
6. (MAPK8, MAPK9, MAPK10) -> PARP14
7. (MAPK8, MAPK9, MAPK10) -> (MAPK8, MAPK9, MAPK10)
8. (MAPK8, MAPK9, MAPK10) -> PARP1 [nucleus]
9. (MAP3K5, MAP3K12, MAP3K1, MAP3K9, MAP3K7, MAP3K8, MAP3K10, MAP3K11, MAP3K21) -> (MAP2K3, MAP2K4, MAP2K6)
10. (MAP2K3, MAP2K4, MAP2K6) -> (MAPK14, MAPK11, MAPK12, MAPK13)
11. (MAPK14, MAPK11, MAPK12, MAPK13) -> (MAPK14, MAPK11, MAPK12, MAPK13)
12. (BRAF, RAF1, ARAF) -> (MAP2K1, MAP2K2)
13. (MAP2K1, MAP2K2) -> (MAPK3, MAPK1)
14. (MAPK3, MAPK1) -> TNKS
15. (MAPK3, MAPK1) -> (MAPK3, MAPK1)
16. (MAPK3, MAPK1) -> PARP1 [nucleus]
17. (MAPK3, MAPK1) -> TF [nucleus]
18. PARP1 [nucleus] -> Adaptor:GEF complex
19. PARP1 [nucleus] -> (MAPK3, MAPK1)
20. TF [nucleus] drives transcription or translation of PARP1 [nucleus]
21. PARP14 -> (MAPK8, MAPK9, MAPK10)
22. (TNKS, TNKS2) -> (MAPK8, MAPK9, MAPK10)
23. PARP1 [nucleus] -> (MAPK8, MAPK9, MAPK10)
24. PARP1 [nucleus] -> (MAPK14, MAPK11, MAPK12, MAPK13)
25. PARP1 [nucleus] -> ATF4 [nucleus]
26. ATF4 [nucleus] drives transcription or translation of DUSP1 [nucleus]
27. DUSP1 [nucleus] -| (MAPK14, MAPK11, MAPK12, MAPK13)
28. DUSP1 [nucleus] -| (MAPK8, MAPK9, MAPK10)

Members (34): MAP2K1, MAPK3, TF, TNKS, PARP1, PARP14, MAP2K4, MAPK14, MAPK8, DUSP1, ATF4, MAP2K3, MAP2K6, MAP2K7, MAP2K2, MAPK1, MAPK9, MAPK10, MAPK11, MAPK12, MAPK13, BRAF, RAF1, ARAF, MAP3K5, MAP3K12, MAP3K1, MAP3K9, MAP3K7, MAP3K8, TNKS2, MAP3K10, MAP3K11, MAP3K21

This is the pathway: MAPK signaling and ARTD family members
Pan troglodytes pathway, WikiPathways WP5530
This pathway was inferred from Homo sapiens pathway WP5530.gpml (WP5530_r138765) with a 90.0% conversion rate.
Classified as: mitogen activated protein kinase signaling pathway

The mitogen-activated protein kinase (MAPK) pathway is a series of cytoplasmic phosphorylation events triggered by the binding of mitogens, growth factors, and cytokines to their receptors.


*MAPK signaling effects on ARTD family members:*

ERK signaling positively regulates both the expression and activity of PARP1.  When MEK, the kinase upstream of ERK in the MAPK cascade, was inhibited in conditioned medium-stimulated endothelial cells, it decreased PARP1 expression. On the other hand, overexpressing p-ERK2 in neurons led to an increase in PARP1 activity.


ERK signaling also influences Tankyrase 1 activity. In 3T3-L1 fibroblasts and adipocytes stimulated by insulin, PDGF, and EGF, ERK phosphorylates Tankyrase 1.


JNK1 has been suggested as a positive regulator of PARP1 activation during H2O2-induced cell death in mouse embryonic fibroblasts (MEFs). In the context of multiple myeloma, JNK2 enhances PARP14 protein levels through an unknown mechanism.


*Positive regulation:*

MAPK signaling is positively regulated by PARP1 and Tankyrase 1/2. Under normal conditions, phosphorylation of ERK1/2 (p-ERK1/2) by MEK1/2 (MAPKK) induces conformational changes that activate ERK1/2, leading to the phosphorylation of downstream targets that promote cell growth, survival, and migration.


Perfusing rat hearts with a cytostatic agent increased cardiotoxicity and phosphorylation of ERK, JNK, and p38. Inhibition of PARP1-dependent ADP-ribosylation with BGP-15 significantly reduces MAPK phosphorylation.


PARP1 activation also correlates with JNK and p38 signaling in various cell types, especially in the context of ROS-dependent PARP1 activation and cell death, which depends on JNK and/or p38 signaling.


Although primarily observed in Drosophila melanogaster rather than mammalian cells, Tankyrase 1/2 have been implicated in JNK activation.


*Negative regulation:*

In the case of Salmonella infection in human colonic epithelial cells, PARP inhibitor PJ-34 treatment increases ERK phosphorylation, NF-κB signaling, and IL-6 production/secretion, even at early time points.


Inhibition of PARP1 increased ERK activation and reduced cell death in H2O2-induced apoptosis of human WRL-68 cells, while simultaneously lowering p-JNK and p-p38 levels. PARP14 interacts with and likely ADP-ribosylate JNK1, inhibiting its kinase activity and reducing JNK1-dependent apoptosis. Similarly, inhibition of PARP14 with PJ-34 leads to increased JNK1 activity and enhanced cell death.

Linked pathways: NF-kB; JAK/STAT; Wnt/Beta-catenin; MAPK; AKT
Diagram labels: ARTD family members and signaling pathways; MAPKKK; Rafs / Mos; MKK3/4/6; MEK1/2; MKK4/7; ERK1/2; JNK1-3; p38a/b/g/d; MKP-1
Notes on components:
- MAP2K1: "MEK1/2" in source
- MAPK3: "ERK1/2" in source
- TNKS: "TNKS1" in source
- MAPK14: "p38a/b/g/d" in source
- MAPK8: "JNK1-3" in source
- DUSP1: "MKP-1" in source
- MAP2K3: "MKK3/4/6" in source
- MAP2K4: "MKK3/4/6" in source
- MAP2K6: "MKK3/4/6" in source
- MAP2K7: "MKK4/7" in source
- MAP2K2: "MEK1/2" in source
- MAPK1: "ERK1/2" in source
- MAPK9: "JNK1-3" in source
- MAPK10: "JNK1-3" in source
- MAPK11: "p38a/b/g/d" in source
- MAPK12: "p38a/b/g/d" in source
- MAPK13: "p38a/b/g/d" in source
- BRAF: "Rafs / Mos" in source
- RAF1: "Rafs / Mos" in source
- ARAF: "Rafs / Mos" in source
- MAP3K5: "MAPKKK" in source / "ASK" in source
- MAP3K12: "MAPKKK" in source, "DLK" in source
- MAP3K1: "MAPKKK" in source, "MEKK" in source
- MAP3K9: "MAPKKK" in source, "MLK" in source
- MAP3K7: "MAPKKK" in source, "TAK1" in source
- MAP3K8: "MAPKKK" in source, "TLP2" in source
- MAP3K10: "MAPKKK" in source, "MLK" in source
- MAP3K11: "MAPKKK" in source, "MLK" in source
- MAP3K21: "MAPKKK" in source, "MLK" in source
References:
- Boehi F et al. (2021) Interplay between ADP-ribosyltransferases and essential cell signaling pathways controls cellular responses. Cell Discov. PMID 34725336